MapMan bin: RNA processing > pre-mRNA splicing > U6-associated LSm accessory ribonucleoprotein complex > component LSm7
Species: Petunia axillaris
Database: MapMan bin assignment (PLAZA 5.0)
Identifier: 16.2.3.7
Parent bin: RNA processing > pre-mRNA splicing > U6-associated LSm accessory ribonucleoprotein complex

Genes assigned to this bin (1):
- Peaxi162Scf00200g01315
